MapMan bin: Lipid metabolism > phytosterol biosynthesis > phytosterol C4-demethylation complex > methylsterol monooxygenase component SMO1
Species: Acer truncatum
Database: MapMan bin assignment (PLAZA 5.0)
Identifier: 5.5.2.1
Parent bin: Lipid metabolism > phytosterol biosynthesis > phytosterol C4-demethylation complex

Genes assigned to this bin (1):
- Atru.chr5.307
